Acetyl-CoA biosynthesis in Streptomyces ferrugineus

Class: Metabolic intermediate biosynthesis. Proteins placed by automatic annotation (unreviewed entries).

Sub-pathway: acetyl-CoA from acetate
Step 1 of 2: acetate kinase (EC 2.7.2.1). Genes: ackA (IM697_36200, A0A7M2SJ16)
  acetate + ATP = acetyl phosphate + ADP [RHEA:11352]
Step 2 of 2: phosphate acetyltransferase (EC 2.3.1.8). Genes: pta (IM697_36195, A0A7M2SGN9)
  acetyl-CoA + phosphate = acetyl phosphate + CoA [RHEA:19521]
